Organism: Rattus norvegicus (translated from human by orthology)
Evidence: text mining, prediction, high-throughput screens or automatic expansion of pathway diagrams; not curated as such by hand

Text-mined or predicted regulation:
1. Transcription factors without a cited paper, each regulates transcription of [this gene product]: A0A8I5ZMQ8, A6IHU9, Egr1, Esr1, Foxa1, Gata2, Gata3, Mitf, Tfap2c [PAZAR, DoRothEA confidence D]; Foxp1, Hnf4a [HOCOMOCO, PAZAR, DoRothEA confidence C]; Prdm14 [PAZAR, ReMap, DoRothEA confidence B]; Suz12 [ENCODE-proximal]

Target: Prmt8
Identifier: F1LWG2